# Bacterial secretion system - Alicyclobacillus mengziensis
KEGG pathway afx03070
Organism: Alicyclobacillus mengziensis (Prokaryotes > Bacteria > Bacilli > Alicyclobacillus)
Genes are placed on KEGG's reference pathway by orthology. The organism may not use every step.
Class: Environmental Information Processing > Membrane transport

Gram-negative bacteria secrete a wide range of proteins whose functions include biogenesis of organelles, such as pilli and flagella, nutrient acquisition, virulence, and efflux of drugs and other toxins. Six distinct secretion systems have been shown to mediate protein export through the inner and outer membranes of Gram-negative bacteria. These pathways are highly conserved throughout the Gram-negative bacterial species. In Gram-positive bacteria, secreted proteins are commonly translocated across the single membrane by the Sec pathway or the two-arginine (Tat) pathway.

## Genes
* JZ786_15305: prepilin-type N-terminal cleavage/methylation domain-containing protein [K02456]
* tadA (JZ786_15315): Flp pilus assembly complex ATPase component TadA [K02454; EC 7.4.2.8]
* secD (JZ786_17220): protein translocase subunit SecD [K03072]
* secF (JZ786_17215): protein translocase subunit SecF [K03074]
* secE (JZ786_02805): preprotein translocase subunit SecE [K03073]
* secG (JZ786_06305): preprotein translocase subunit SecG [K03075]
* secY (JZ786_02980): preprotein translocase subunit SecY [K03076]
* yajC (JZ786_17250): preprotein translocase subunit YajC [K03210]
* JZ786_01325: membrane protein insertase YidC [K03217]
* JZ786_05685: membrane protein insertase YidC [K03217]
* secA (JZ786_03880): preprotein translocase subunit SecA [K03070; EC 7.4.2.8]
* ftsY (JZ786_11900): signal recognition particle-docking protein FtsY [K03110]
* ffh (JZ786_11910): signal recognition particle protein [K03106; EC 3.6.5.4]
* tatA (JZ786_21570): twin-arginine translocase TatA/TatE family subunit [K03116]
* tatC (JZ786_21565): twin-arginine translocase subunit TatC [K03118]
* JZ786_24650: type IV secretory system conjugative DNA transfer family protein [K03205; EC 7.4.2.8]
